Cysteine and methionine metabolism - Sedimenticola thiotaurini
KEGG pathway seds00270
Organism: Sedimenticola thiotaurini (Prokaryotes > Bacteria > other Gammaproteobacteria > Sedimenticola)
Genes are placed on KEGG's reference pathway by orthology. The organism may not use every step.
Class: Metabolism > Amino acid metabolism

Cysteine and methionine are sulfur-containing amino acids. Cysteine is synthesized from serine through different pathways in different organism groups. In bacteria and plants, cysteine is converted from serine (via acetylserine) by transfer of hydrogen sulfide. In animals, methionine-derived homocysteine is used as sulfur source and its condensation product with serine (cystathionine) is converted to cysteine. Cysteine is metabolized to pyruvate in multiple routes. Methionine is an essential amino acid, which animals cannot synthesize. In bacteria and plants, methionine is synthesized from aspartate. S-Adenosylmethionine (SAM), synthesized from methionine and ATP, is a methyl group donor in many important transfer reactions including DNA methylation for regulation of gene expression. SAM may also be used to regenerate methionine in the methionine salvage pathway.

## Cysteine biosynthesis, serine => cysteine (module M00021, complete in this genome)
Step 1: L-Serine <=> O-Acetyl-L-serine. L-Serine + Acetyl-CoA <=> O-Acetyl-L-serine + CoA (R00586, EC 2.3.1.30). Catalysed by serine O-acetyltransferase: AAY24_08655, AAY24_16730.
Step 2: O-Acetyl-L-serine + Hydrogen sulfide => L-Cysteine. O-Acetyl-L-serine + Hydrogen sulfide <=> L-Cysteine + Acetate (R00897, EC 2.5.1.47). Catalysed by cysteine synthase: AAY24_13655.

## Methionine biosynthesis, aspartate => homoserine => methionine (module M00017, partly present)
Step 1: L-Aspartate => 4-Phospho-L-aspartate. ATP + L-Aspartate <=> ADP + 4-Phospho-L-aspartate (R00480, EC 2.7.2.4). Catalysed by aspartate kinase: AAY24_18020.
Step 2: 4-Phospho-L-aspartate => L-Aspartate 4-semialdehyde. L-Aspartate 4-semialdehyde + Orthophosphate + NADP+ <=> 4-Phospho-L-aspartate + NADPH + H+ (R02291, EC 1.2.1.11). Catalysed by aspartate-semialdehyde dehydrogenase: AAY24_06110, AAY24_06115.
Step 3: L-Aspartate 4-semialdehyde <=> L-Homoserine. L-Homoserine + NAD+ <=> L-Aspartate 4-semialdehyde + NADH + H+ (R01773, EC 1.1.1.3). Catalysed by homoserine dehydrogenase: AAY24_06030. Alternatively: L-Homoserine + NADP+ <=> L-Aspartate 4-semialdehyde + NADPH + H+ (R01775, EC 1.1.1.3). Catalysed by homoserine dehydrogenase: AAY24_06030.
Step 4: L-Homoserine <=> O-Succinyl-L-homoserine. Succinyl-CoA + L-Homoserine <=> CoA + O-Succinyl-L-homoserine (R01777, EC 2.3.1.46). Catalysed by homoserine O-succinyltransferase/O-acetyltransferase: AAY24_14040.
Step 5: O-Succinyl-L-homoserine => L-Cystathionine. Reaction R03260. No gene is listed for this step.
Step 6: From the product of step 3: L-Homoserine => O-Phospho-L-homoserine. Reaction R01771. No gene is listed for this step.
Step 7: O-Phospho-L-homoserine => L-Cystathionine. Reaction R13363. No gene is listed for this step.
Step 8: L-Cystathionine => L-Homocysteine. Reaction R01286. No gene is listed for this step.
Step 9: L-Homocysteine => L-Methionine. 5-Methyltetrahydrofolate + L-Homocysteine <=> Tetrahydrofolate + L-Methionine (R00946, EC 2.1.1.13). Catalysed by 5-methyltetrahydrofolate--homocysteine methyltransferase: AAY24_13460.

## Methionine degradation (module M00035, partly present)
Step 1: L-Methionine => S-Adenosyl-L-methionine. Orthophosphate + Diphosphate + S-Adenosyl-L-methionine <=> ATP + L-Methionine + H2O (R00177, EC 2.5.1.6). Catalysed by S-adenosylmethionine synthetase: AAY24_09615.
Step 2: S-Adenosyl-L-methionine => S-Adenosyl-L-homocysteine. S-Adenosyl-L-methionine + DNA cytosine <=> S-Adenosyl-L-homocysteine + 5-Methylcytosine in DNA (R04858, EC 2.1.1.37). Catalysed by DNA (cytosine-5)-methyltransferase 1: AAY24_18315.
Step 3: S-Adenosyl-L-homocysteine => L-Homocysteine. S-Adenosyl-L-homocysteine + H2O <=> Adenosine + L-Homocysteine (R00192, EC 3.13.2.1). Catalysed by adenosylhomocysteinase: AAY24_09620.
Step 4: L-Serine + L-Homocysteine => L-Cystathionine. Reaction R01290. No gene is listed for this step.

## Further reactions
S-Adenosylmethioninamine => 5'-Methylthioadenosine. S-Adenosylmethioninamine + Putrescine <=> 5'-Methylthioadenosine + Spermidine (R01920, EC 2.5.1.16). Catalysed by spermidine synthase: AAY24_11015.
5'-Methylthioadenosine => S-Methyl-5-thio-D-ribose 1-phosphate. 5'-Methylthioadenosine + Orthophosphate <=> Adenine + S-Methyl-5-thio-D-ribose 1-phosphate (R01402, EC 2.4.2.28). Catalysed by purine-nucleoside/S-methyl-5'-thioadenosine phosphorylase / adenosine deaminase: AAY24_09285.
S-Methyl-5-thio-D-ribose 1-phosphate <=> S-Methyl-5-thio-D-ribulose 1-phosphate (R04420, EC 5.3.1.23). Catalysed by methylthioribose-1-phosphate isomerase: AAY24_04600.
4-Methylthio-2-oxobutanoic acid => L-Methionine. 4-Methylthio-2-oxobutanoic acid + L-Glutamate <=> L-Methionine + 2-Oxoglutarate (R07396, EC 2.6.1.57). Catalysed by aromatic-amino-acid transaminase: AAY24_13320.
L-Methionine => Methanethiol. L-Methionine + H2O <=> Methanethiol + Ammonia + 2-Oxobutanoate (R00654, EC 4.4.1.11). Catalysed by methionine-gamma-lyase: AAY24_00345.
Methanethiol => L-Methionine. O-Acetyl-L-homoserine + Methanethiol <=> L-Methionine + Acetate (R00651, EC 2.5.1.49). Catalysed by O-acetylhomoserine (thiol)-lyase: AAY24_05345.
5'-Methylthioadenosine => 5'-S-Methyl-5'-thioinosine. 5'-Methylthioadenosine + H2O <=> 5'-S-Methyl-5'-thioinosine + Ammonia (R09660, EC 3.5.4.31). Catalysed by 5-methylthioadenosine/S-adenosylhomocysteine deaminase: AAY24_04605.
5'-S-Methyl-5'-thioinosine => S-Methyl-5-thio-D-ribose 1-phosphate. 5'-S-Methyl-5'-thioinosine + Orthophosphate <=> Hypoxanthine + S-Methyl-5-thio-D-ribose 1-phosphate (R09668, EC 2.4.2.44). Catalysed by 5'-methylthioinosine phosphorylase: AAY24_03900.
S-Inosyl-L-homocysteine => S-Adenosyl-L-homocysteine. S-Adenosyl-L-homocysteine + H2O <=> S-Inosyl-L-homocysteine + Ammonia (R00193, EC 3.5.4.28). Catalysed by 5-methylthioadenosine/S-adenosylhomocysteine deaminase: AAY24_04605.
L-Homoserine => O-Acetyl-L-homoserine. Acetyl-CoA + L-Homoserine <=> CoA + O-Acetyl-L-homoserine (R01776, EC 2.3.1.31). Catalysed by homoserine O-succinyltransferase/O-acetyltransferase: AAY24_14040.
O-Acetyl-L-homoserine => L-Homocysteine. O-Acetyl-L-homoserine + Hydrogen sulfide <=> L-Homocysteine + Acetate (R01287, EC 2.5.1.49). Catalysed by O-acetylhomoserine (thiol)-lyase: AAY24_05345.
O-Acetyl-L-homoserine => L-Homocysteine. O-Acetyl-L-homoserine + Thiosulfate + Thioredoxin + H+ <=> L-Homocysteine + Sulfite + Thioredoxin disulfide + Acetate (R02026). Catalysed by O-acetylhomoserine (thiol)-lyase: AAY24_05345.
2-Oxobutanoate <=> (S)-2-Aminobutanoate. (S)-2-Aminobutanoate + 2-Oxoglutarate <=> 2-Oxobutanoate + L-Glutamate (R10991, EC 2.6.1.42). Catalysed by branched-chain amino acid aminotransferase: AAY24_11440.
(S)-2-Aminobutanoate => gamma-L-Glutamyl-L-2-aminobutyrate. ATP + L-Glutamate + (S)-2-Aminobutanoate <=> ADP + Orthophosphate + gamma-L-Glutamyl-L-2-aminobutyrate (R10993, EC 6.3.2.2). Catalysed by glutamate---cysteine ligase: AAY24_00630.
O-Succinyl-L-homoserine => L-Homocysteine. O-Succinyl-L-homoserine + Hydrogen sulfide <=> L-Homocysteine + Succinate (R01288, EC 2.5.1.-). Catalysed by O-succinylhomoserine sulfhydrylase: AAY24_05815.
Mercaptopyruvate => Pyruvate. Mercaptopyruvate + Thioredoxin <=> Hydrogen sulfide + Pyruvate + Thioredoxin disulfide (R03105, EC 2.8.1.2). Catalysed by thiosulfate/3-mercaptopyruvate sulfurtransferase: AAY24_00485, AAY24_00505, AAY24_08785.
L-Cysteine <=> D-Cysteine (R00903, EC 5.1.1.10). Catalysed by amino-acid racemase: AAY24_15615.
L-Serine => Dehydroalanine. L-Serine <=> Dehydroalanine + H2O (R00590, EC 4.3.1.17). Catalysed by L-serine dehydratase: AAY24_04160.
O-Phospho-L-serine <=> 3-Phosphonooxypyruvate. O-Phospho-L-serine + 2-Oxoglutarate <=> 3-Phosphonooxypyruvate + L-Glutamate (R04173, EC 2.6.1.52). Catalysed by phosphoserine aminotransferase: AAY24_04590.
3-Phosphonooxypyruvate <=> 3-Phospho-D-glycerate. 3-Phospho-D-glycerate + NAD+ <=> 3-Phosphonooxypyruvate + NADH + H+ (R01513, EC 1.1.1.95). Catalysed by D-3-phosphoglycerate dehydrogenase / 2-oxoglutarate reductase: AAY24_04585.
O-Phospho-L-serine => L-Cysteine. O-Phospho-L-serine + Hydrogen sulfide <=> L-Cysteine + Orthophosphate (R07274, EC 2.5.1.47). Catalysed by cysteine synthase: AAY24_13655.
O-Acetyl-L-serine => S-Sulfo-L-cysteine. O-Acetyl-L-serine + Thiosulfate <=> S-Sulfo-L-cysteine + Acetate (R03132, EC 2.5.1.144). Catalysed by S-sulfo-L-cysteine synthase (O-acetyl-L-serine-dependent): AAY24_03945.
(2R)-3-Sulfolactate <=> 3-Sulfopyruvate. (2R)-3-Sulfolactate + NAD+ <=> 3-Sulfopyruvate + NADH + H+ (R07136, EC 1.1.1.37). Catalysed by malate dehydrogenase: AAY24_13315.

## Modules complete in this genome
Cysteine biosynthesis, serine => cysteine (M00021)
